RNA processing > organelle machinery > pre-mRNA splicing > plastidial RNA splicing > group-II intron splicing > splicing factor (THA8)
Arabidopsis thaliana, MapMan bin assignment (PLAZA 5.0)

Identifier: 16.11.4.1.1.7
Parent bin: RNA processing > organelle machinery > pre-mRNA splicing > plastidial RNA splicing > group-II intron splicing

Genes assigned to this bin (1):
- AT3G46870 (Pentatricopeptide repeat (PPR) superfamily protein)
